(R)-mevalonate biosynthesis in Drosophila mojavensis

Class: Metabolic intermediate biosynthesis. Proteins placed by automatic annotation (unreviewed entries).

Sub-pathway: (R)-mevalonate from acetyl-CoA
Step 2 of 3: hydroxymethylglutaryl-CoA synthase (EC 2.3.3.10). Genes: Dmoj\GI19921 (Dmoj_GI19921, B4KRT0)
  acetoacetyl-CoA + acetyl-CoA + H2O = (3S)-3-hydroxy-3-methylglutaryl-CoA + CoA + H(+) [RHEA:10188]
Step 3 of 3: hydroxymethylglutaryl-CoA reductase (NADPH) (EC 1.1.1.34). Genes: Dmoj\GI10363 (Dmoj_GI10363, B4K5A6)
  (R)-mevalonate + 2 NADP(+) + CoA = (3S)-3-hydroxy-3-methylglutaryl-CoA + 2 NADPH + 2 H(+) [RHEA:15989]
